# Vitamin digestion and absorption - Pteropus vampyrus (large flying fox)
KEGG pathway pvp04977
Organism: Pteropus vampyrus (large flying fox) (Eukaryotes > Animals > Mammals > Chiroptera)
Derived from the reference map by orthology, which does not show that the pathway is active here.
Class: Organismal Systems > Digestive system

Interactions and regulation (reference wiring, genes placed by orthology)
- Key: -> activation, -| inhibition, => induced expression, =| repressed expression, --- binding, -+- dissociation, ..> indirect effect, -/- lost interaction, ... state change.
- CUBN --- AMN
- Cyanocobalamin/Methylcobalamin/Cobamide coenzyme --- the complex of CBLIF + CUBN
- CBLIF --- Cyanocobalamin/Methylcobalamin/Cobamide coenzyme
- CBLIF -+- Cyanocobalamin/Methylcobalamin/Cobamide coenzyme
- Cyanocobalamin/Methylcobalamin/Cobamide coenzyme --- MMACHC
- TCN2 --- Cyanocobalamin/Methylcobalamin/Cobamide coenzyme
- Retinol --- RBP2

Genes
- LRAT (105292190): lecithin retinol acyltransferase [K00678; EC 2.3.1.135]
- 105288551: biotinidase [K01435; EC 3.5.1.12]
- BTD (111739437): biotinidase [K01435; EC 3.5.1.12]
- ABCC1 (105290974): multidrug resistance-associated protein 1 [K05665; EC 7.6.2.3]
- ABCD4 (105299266): LOW QUALITY PROTEIN: ATP-binding cassette sub-family D member 4 [K05678; EC 7.6.2.8]
- APOA1 (105307621): apolipoprotein A-I [K08757]
- APOA4 (105307627): apolipoprotein A-IV [K08760]
- AWAT2 (105299645): LOW QUALITY PROTEIN: acyl-CoA wax alcohol acyltransferase 2 [K11156; EC 2.3.1.75, 2.3.1.76]
- SCARB1 (105306721): scavenger receptor class B member 1 [K13885]
- 105291496: pancreatic triacylglycerol lipase [K14073; EC 3.1.1.3]
- SLC5A6 (105289734): sodium-dependent multivitamin transporter [K14386]
- APOB (105289818): LOW QUALITY PROTEIN: apolipoprotein B-100 [K14462]
- FOLH1B (105294194): putative N-acetylated-alpha-linked acidic dipeptidase isoform X1 [K14592; EC 3.4.17.21]
- SLC19A1 (105305966): LOW QUALITY PROTEIN: folate transporter 1 [K14609]
- 105294741: LOW QUALITY PROTEIN: thiamine transporter 2 [K14610]
- SLC19A2 (105299815): thiamine transporter 1 [K14610]
- 105291675: solute carrier family 23 member 2-like [K14611]
- SLC23A1 (105306995): solute carrier family 23 member 1 [K14611]
- SLC46A1 (105291925): proton-coupled folate transporter [K14613]
- CBLIF (105305052): gastric intrinsic factor [K14615]
- CUBN (105294935): LOW QUALITY PROTEIN: cubilin [K14616]
- LMBRD1 (105292804): probable lysosomal cobalamin transporter [K14617]
- MMACHC (105297130): methylmalonic aciduria and homocystinuria type C protein isoform X1 [K14618; EC 1.16.1.6, 2.5.1.151]
- TCN2 (105300904): transcobalamin-2 [K14619]
- SLC52A3 (105305519): solute carrier family 52, riboflavin transporter, member 3 [K14620]
- PLB1 (105299149): phospholipase B1, membrane-associated [K14621; EC 3.1.1.4, 3.1.1.5]
- RBP2 (105290366): retinol binding protein 2 [K14622]
- AMN (111746164): protein amnionless [K18259]
